Organism: Actinoallomurus bryophytorum. Proteins placed by automatic annotation (unreviewed entries).

Sub-pathway: 5-aminolevulinate from L-glutamyl-tRNA(Glu)
Step 1 of 2: glutamyl-tRNA reductase (EC 1.2.1.70). Genes: hemA (FB559_2389, A0A543CIB2)
  (S)-4-amino-5-oxopentanoate + tRNA(Glu) + NADP(+) = L-glutamyl-tRNA(Glu) + NADPH + H(+) [RHEA:12344]
Step 2 of 2: glutamate-1-semialdehyde 2,1-aminomutase (EC 5.4.3.8). Genes: hemL (FB559_2384, A0A543CIC3)
  (S)-4-amino-5-oxopentanoate = 5-aminolevulinate [RHEA:14265]

Sub-pathway: coproporphyrinogen-III from 5-aminolevulinate
Step 1 of 4: porphobilinogen synthase (EC 4.2.1.24). Genes: FB559_2386 (A0A543CI97)
  2 5-aminolevulinate = porphobilinogen + 2 H2O + H(+) [RHEA:24064]
Step 4 of 4: uroporphyrinogen decarboxylase (EC 4.1.1.37). Genes: hemE (FB559_2707, A0A543CJ59), hemE (FB559_5614, A0A543CS25)
  uroporphyrinogen III + 4 H(+) = coproporphyrinogen III + 4 CO2 [RHEA:19865]

Pathway: protoporphyrin-IX biosynthesis (porphyrin-containing compound metabolism) in Actinoallomurus bryophytorum.
